# Vesicle trafficking > post-Golgi trafficking > vesicle tethering > RAB-GTPase activities > E-class RAB GTPase

Organism: Sequoiadendron giganteum
Source: MapMan bin assignment (PLAZA 5.0)

Genes assigned to this bin (3):
- SEGI_23010
- SEGI_23071
- SEGI_26431

Identifier: 22.3.4.1.5
Parent bin: Vesicle trafficking > post-Golgi trafficking > vesicle tethering > RAB-GTPase activities
